Organism: Paenimyroides viscosum. Proteins placed by automatic annotation (unreviewed entries).

Sub-pathway: GMP from XMP (L-Gln route)
Step 1 of 1: GMP synthase (glutamine-hydrolyzing) (EC 6.3.5.2). Genes: guaA (EG242_02415, A0A3P1B665)
  XMP + L-glutamine + ATP + H2O = GMP + L-glutamate + AMP + diphosphate + 2 H(+) [RHEA:11680]

Pathway: GMP biosynthesis (purine metabolism) in Paenimyroides viscosum.
